Carbohydrate-active enzymes of one genome, by CAZy family (locus or protein name [GenBank protein]).
Glycoside Hydrolases (GH) in 16 proteins; GlycosylTransferases (GT) in 21 proteins; Carbohydrate Esterases (CE) in 2 proteins; Carbohydrate-Binding Modules (CBM) in 3 proteins

GH3
  B6V88_00095 [ARG98974.1]
  B6V88_05205 [ARG99858.1]
GH5
  B6V88_08870 [ARH00527.1]
GH18
  B6V88_02240 [ARG99339.1]
GH23
  B6V88_09380 [ARH00614.1]
GH23+CBM50+CBM50+CBM50
  B6V88_05735 [ARG99956.1]
GH28
  B6V88_09690 [ARH00665.1]
GH73
  B6V88_05410 [ARH01571.1]
GH102
  B6V88_11300 [ARH00948.1]
  B6V88_09650 [ARH00659.1]
  B6V88_07750 [ARH00321.1]
GH103
  B6V88_10215 [ARH00760.1]
  B6V88_00330 [ARG99012.1]
GH166
  B6V88_04295 [ARG99698.1]
GHnc
  B6V88_07540 [ARH00283.1]
  B6V88_06510 [ARH00091.1]
GT2
  B6V88_09030 [ARH00556.1]
  B6V88_14155 [ARH01448.1]
  B6V88_09245 [ARH00589.1]
  B6V88_14210 [ARH01456.1]
  B6V88_04730 [ARG99774.1]
  B6V88_14180 [ARH01452.1]
  B6V88_08960 [ARH00543.1]
  B6V88_14265 [ARH01467.1]
  B6V88_09235 (fragment) [ARH01616.1]
GT4
  B6V88_04240 [ARG99687.1]
  B6V88_14145 [ARH01665.1]
  B6V88_09200 [ARH00582.1]
  B6V88_14150 [ARH01447.1]
  B6V88_11410 (fragment) [ARH01638.1]
GT19
  B6V88_07255 [ARH00229.1]
GT28
  B6V88_09010 [ARH00552.1]
GT51
  B6V88_06690 [ARH00124.1]
GT83
  B6V88_04740 [ARG99776.1]
GT119
  B6V88_07235 [ARH00227.1]
  B6V88_01520 [ARG99218.1]
GT121
  B6V88_08955 [ARH00542.1]
CE11
  B6V88_01555 [ARG99224.1]
CE21
  B6V88_04300 (fragment) [ARG99699.1]
CBM50
  B6V88_02200 [ARG99332.1]
  B6V88_05670 [ARG99943.1]

This is Legionella micdadei NZ2016.